Organism: Solanum tuberosum
Source: PotatoCyc_SGN Gramene table (computationally predicted pathway/genome database)
The source copy stores no step order; order and directions below are inferred from shared metabolites.

Reactions in order:
1. IMP + H2O + NAD+ <=> XMP + NADH + H+ (EC 1.1.1.205)
   enzyme: INOSINE-5-MONOPHOSPHATE DEHYDROGENASE, encoded by SGNU270000
2. XMP + H2O + L-glutamine + ATP => 2 H+ + L-glutamate + GMP + diphosphate + AMP (EC 6.3.5.2)
   enzyme: GMP SYNTHASE, encoded by SGNU271368, SGNU284467
3. XMP + ammonia + ATP <=> GMP + AMP + diphosphate + H+ (EC 6.3.4.1)
   enzyme: GMP SYNTHASE, encoded by SGNU271368, SGNU284467
   follows step 1
4. ATP + GMP <=> ADP + GDP (EC 2.7.4.8)
   enzyme: GUANYLATE KINASE, encoded by SGNU270413, SGNU270414
   follows step 2
5. an N10-formyltetrahydrofolate + N1-(5-phospho-β-D-ribosyl)glycinamide => a tetrahydrofolate + N2-formyl-N1-(5-phospho-β-D-ribosyl)glycinamide + H+ (EC 2.1.2.2)
   enzyme: PHOSPHORIBOSYLGLYCINAMIDE FORMYLTRANSFERASE, encoded by SGNU281135, SGNU294264
6. ATP + N2-formyl-N1-(5-phospho-β-D-ribosyl)glycinamide + L-glutamine + H2O => H+ + L-glutamate + ADP + phosphate + 2-(formamido)-N1-(5-phospho-β-D-ribosyl)acetamidine (EC 6.3.5.3)
   enzyme: phosphoribosylformylglycinamidine synthase, encoded by SGNU295686, SGNU295512
7. ATP + 2-(formamido)-N1-(5-phospho-β-D-ribosyl)acetamidine => H+ + ADP + phosphate + 5-amino-1-(5-phospho-β-D-ribosyl)imidazole (EC 6.3.3.1)
   enzyme: PHOSPHORIBOSYLFORMYLGLYCINAMIDINE CYCLO-LIGASE, encoded by SGNU270421
8. L-aspartate + IMP + GTP => adenylosuccinate + phosphate + GDP + 2 H+ (EC 6.3.4.4)
   enzyme: ADENYLOSUCCINATE SYNTHETASE, encoded by SGNU269343, SGNU269341, SGNU269342
9. adenylosuccinate => AMP + fumarate (EC 4.3.2.2)
   enzyme: ADENYLOSUCCINATE LYASE, encoded by SGNU290676, SGNU284950
10. ADP + a reduced thioredoxin => dADP + an oxidized thioredoxin + H2O (EC 1.17.4.1)
   enzyme: RIBONUCLEOSIDE-DIPHOSPHATE REDUCTASE SMALL SUBUNIT, encoded by SGNU274070
11. ATP + dADP => ADP + dATP (EC 2.7.4.6)
   enzyme: NUCLEOSIDE DIPHOSPHATE KINASE, encoded by SGNU279862, SGNU269601
   enzyme: NUCLEOSIDE-DIPHOSPHATE KINASE, encoded by SGNU268769, SGNU287047
12. GDP + a reduced thioredoxin => dGDP + an oxidized thioredoxin + H2O (EC 1.17.4.1)
   enzyme: RIBONUCLEOSIDE-DIPHOSPHATE REDUCTASE SMALL SUBUNIT, encoded by SGNU274070
13. ATP + dGDP => ADP + dGTP (EC 2.7.4.6)
   enzyme: NUCLEOSIDE DIPHOSPHATE KINASE, encoded by SGNU279862, SGNU269601
   enzyme: NUCLEOSIDE-DIPHOSPHATE KINASE, encoded by SGNU268769, SGNU287047
14. 5-phospho-α-D-ribose 1-diphosphate + L-glutamine + H2O => 5-phospho-β-D-ribosylamine + diphosphate + L-glutamate (EC 2.4.2.14)
   enzyme: AMIDOPHOSPHORIBOSYLTRANSFERASE, encoded by SGNU270163
15. 5'-phosphoribosyl-4-(N-succinocarboxamide)-5-aminoimidazole => fumarate + 5-amino-1-(5-phospho-D-ribosyl)imidazole-4-carboxamide (EC 4.3.2.2)
   enzyme: ADENYLOSUCCINATE LYASE, encoded by SGNU290676, SGNU284950
16. ATP + AMP <=> 2 ADP (EC 2.7.4.3)
   enzyme: ADENYLATE KINASE, encoded by SGNU278054, SGNU268917, SGNU277226, SGNU273920, SGNU288749, SGNU271625, SGNU269894, SGNU297111, SGNU273457
17. ATP + GDP => ADP + GTP (EC 2.7.4.6)
   enzyme: NUCLEOSIDE DIPHOSPHATE KINASE, encoded by SGNU279862, SGNU269601
   enzyme: NUCLEOSIDE-DIPHOSPHATE KINASE, encoded by SGNU268769, SGNU287047

Genes (30): SGNU270000, SGNU271368, SGNU284467, SGNU270413, SGNU270414, SGNU281135, SGNU294264, SGNU295686, SGNU295512, SGNU270421, SGNU269343, SGNU269341, SGNU269342, SGNU290676, SGNU284950, SGNU274070, SGNU279862, SGNU268769, SGNU287047, SGNU269601, SGNU270163, SGNU278054, SGNU268917, SGNU277226, SGNU273920, SGNU288749, SGNU271625, SGNU269894, SGNU297111, SGNU273457

This is the pathway purine nucleotides de novo biosynthesis I

Identifier: DENOVOPURINE2-PWY
Pathway class: Purine Nucleotide De Novo Biosynthesis
Linked pathways: 5-amino-1-(5-phospho-β-D-ribosyl)imidazole -> thiamin biosynthesis
Evidence in the reference record: experimental

Summary (from the reference record of this pathway):
In bacterial systems genetic studies indicate that the majority of de novo purine biosynthetic genes are unlinked but may act as a single unit of regulation controlled by the `purR' repressor protein. In E. coli there are 14 reactions involved in the de novo synthesis of AMP and GMP and these are controlled by 12 known genes. The genes occur mostly as unlinked single units or as small functional operons carrying two or, at the most, three structural genes each. The purR gene encodes a repressor controlling the synthesis of the enzymes or purine biosynthesis. Sequences similar to the protected region (PUR box) in purF are present in the regulatory regions of purMN. The expression of purR was shown to be autoregulated, probably through blocking of transcription elongation by binding of PurR to the two PUR boxes. So far, six genes/operons have been reported to contain PUR box-like sequences. The purine biosynthetic pathway is controlled by feedback regulation of activity as well as at the level of transcription.[PMID 2404765]

Reactions that convert ADP to ATP are found in multiple pathways, including fueling pathways such as anaerobic respiration, TCA-aerobic respiration, fermentation, and glycolysis.
